Pyruvate metabolism - Candidatus Nitrosocosmicus franklandianus
KEGG pathway nfn00620
Organism: Candidatus Nitrosocosmicus franklandianus (Prokaryotes > Archaea > Nitrososphaerota > Nitrosocosmicus)
Derived from the reference map by orthology, which does not show that the pathway is active here.
Class: Metabolism > Carbohydrate metabolism

Reactions
Pyruvate <=> Acetyl-CoA. 2 Reduced ferredoxin + Acetyl-CoA + CO2 + 2 H+ <=> 2 Oxidized ferredoxin + Pyruvate + CoA (R01196, EC 1.2.7.11). Catalysed by 2-oxoglutarate/2-oxoacid ferredoxin oxidoreductase subunit alpha: korA (NFRAN_0673); 2-oxoglutarate/2-oxoacid ferredoxin oxidoreductase subunit beta: korB (NFRAN_0674).
Oxaloacetate <=> (S)-Malate. (S)-Malate + NAD+ <=> Oxaloacetate + NADH + H+ (R00342, EC 1.1.1.37). Catalysed by malate dehydrogenase: mdh (NFRAN_2752).
Acetyl phosphate => Acetate. Acetyl phosphate + H2O <=> Acetate + Orthophosphate (R00317, EC 3.6.1.7). Catalysed by acylphosphatase: acyP (NFRAN_1778).
Acetate <=> Acetyl adenylate. ATP + Acetate <=> Diphosphate + Acetyl adenylate (R00316, EC 6.2.1.1). Catalysed by acetyl-CoA synthetase: acs (NFRAN_0861), acsA (NFRAN_1699).
Acetyl adenylate <=> Acetyl-CoA. Acetyl adenylate + CoA <=> AMP + Acetyl-CoA (R00236, EC 6.2.1.1). Catalysed by acetyl-CoA synthetase: acs, acsA.
Acetyl-CoA => Acetoacetyl-CoA. 2 Acetyl-CoA <=> CoA + Acetoacetyl-CoA (R00238, EC 2.3.1.9). Catalysed by acetyl-CoA C-acetyltransferase: NFRAN_1853, NFRAN_3161.
(S)-Malate <=> Pyruvate. (S)-Malate + NAD+ <=> Pyruvate + CO2 + NADH + H+ (R00214, EC 1.1.1.38). Catalysed by malate dehydrogenase (oxaloacetate-decarboxylating): ytsJ (NFRAN_0926), ytsJ (NFRAN_2185).
Pyruvate => Acetate. Pyruvate + Ubiquinone + H2O <=> Acetate + Ubiquinol + CO2 (R03145, EC 1.2.5.1). Catalysed by pyruvate dehydrogenase (quinone): pox (NFRAN_2043).
Acetyl-CoA <=> Acetate. Acetyl-CoA + Propanoate <=> Acetate + Propanoyl-CoA (R00928, EC 2.8.3.1). Catalysed by propionate CoA-transferase: ydiF (NFRAN_1558).
Acetyl-CoA => alpha-Isopropylmalate. alpha-Isopropylmalate + CoA <=> Acetyl-CoA + 3-Methyl-2-oxobutanoic acid + H2O (R01213, EC 2.3.3.13). Catalysed by 2-isopropylmalate synthase: leuA (NFRAN_3096).
Oxaloacetate <=> Phosphoenolpyruvate. ATP + Oxaloacetate <=> ADP + Phosphoenolpyruvate + CO2 (R00341, EC 4.1.1.49). Catalysed by phosphoenolpyruvate carboxykinase (ATP): pckA (NFRAN_0717).
Ethanol <=> Acetaldehyde. Ethanol + NADP+ <=> Acetaldehyde + NADPH + H+ (R00746, EC 1.1.1.2). Catalysed by alcohol/geraniol dehydrogenase (NADP+): ahr (NFRAN_2275); alcohol dehydrogenase (NADP+): yahK (NFRAN_2532).
Ethanol <=> Acetaldehyde. Ethanol + NAD+ <=> Acetaldehyde + NADH + H+ (R00754, EC 1.1.1.1). Catalysed by alcohol dehydrogenase, propanol-preferring: adh (NFRAN_2970), adh (NFRAN_2183).
(R)-S-Lactoylglutathione => (R)-Lactate. (R)-S-Lactoylglutathione + H2O <=> Glutathione + (R)-Lactate (R01736, EC 3.1.2.6). Catalysed by hydroxyacylglutathione hydrolase: pksB (NFRAN_2778).
(R)-S-Lactoylglutathione <=> Methylglyoxal. (R)-S-Lactoylglutathione <=> Glutathione + Methylglyoxal (R02530, EC 4.4.1.5). Catalysed by lactoylglutathione lyase: NFRAN_1442, NFRAN_2458.
Ethanol <=> Acetaldehyde. Ethanol + 2 Ferricytochrome c <=> 2 Ferrocytochrome c + Acetaldehyde + 2 H+ (R05198, EC 1.1.2.8). Catalysed by alcohol dehydrogenase (cytochrome c): adhA (NFRAN_0518).
